Pyridoxal phosphate biosynthesis in Nicoliella spurrieriana SGEP1 A5

Genome GCF_023380205.1 (Bacilli); 1 of 8 orthologous groups present.

- PdxB, 4-phosphoerythronate dehydrogenase (COG1052; EC 1.1.1.290): MOO44_RS04665 (WP_260117254.1, 329 aa), MOO44_RS06300 (WP_260116297.1, 332 aa)
Not found in this genome: dxs (COG1154), pdxA (COG1995), pdxJ (COG0854), pdxK (COG2240), pdxH (COG0259), SNZ1 (COG0214), SNZ2 (COG0311)
